Organism: Tripterygium wilfordii
Source: MapMan bin assignment (PLAZA 5.0)

Centromeric cohesion protection factor (5):
TWI75G0416, TWI79G0630, TWI63G0026, TWI79G0510, TWI38G1635

Separase (1):
TWI59G0497

MapMan bin: Cell cycle organisation > mitosis and meiosis > sister chromatid separation > cohesin dissociation
Identifier: 13.3.4.4
Parent bin: Cell cycle organisation > mitosis and meiosis > sister chromatid separation
Child terms with annotated genes: Cell cycle organisation > mitosis and meiosis > sister chromatid separation > cohesin dissociation > centromeric cohesion protection factor (SGO) (5); Cell cycle organisation > mitosis and meiosis > sister chromatid separation > cohesin dissociation > separase (ESP1) (1)
